Organism: Mus musculus (translated from human by orthology)
Modification: phosphorylation
Evidence: text mining, prediction, high-throughput screens or automatic expansion of pathway diagrams; not curated as such by hand; the effect may be indirect

Proteins and sites reported downstream:
- Cttn: Ser417 [REACH; PMID 28174229]; Ser418 [REACH; PMID 28174229]
- Egfr: Tyr1197 [REACH; PMID 15748904]
- Erbb3: Ser684 [REACH; PMID 24036211]; Tyr1286 [REACH; PMID 26148232]
- Esr1: Ser171 [RLIMS-P, Sparser; PMID 26502914]
- Ptk2: Tyr397 [REACH; PMID 12753909]; Tyr428 [REACH; PMID 12753909]; Tyr577 [REACH; PMID 11807823]; Tyr608 [REACH; PMID 11807823]; Tyr861 [REACH, Sparser; PMID 12753909, 16275754]; Tyr892 [REACH, Sparser; PMID 12753909, 16275754]
- Ptk2b: Tyr402 [Sparser; PMID 26084289]
- Src: Tyr221 [Sparser; PMID 12753909]

Upstream protein: Hrg